Thiamine diphosphate biosynthesis in Hyphococcus luteus

Class: Cofactor biosynthesis. Proteins placed by automatic annotation (unreviewed entries).

Sub-pathway: thiamine phosphate from 4-amino-2-methyl-5-diphosphomethylpyrimidine and 4-methyl-5-(2-phosphoethyl)-thiazole
Step 1 of 1: thiamine phosphate synthase (EC 2.5.1.3). Genes: thiE (CW354_10110, A0A2S7K7Z5)
  2-[(2R,5Z)-2-carboxy-4-methylthiazol-5(2H)-ylidene]ethyl phosphate + 4-amino-2-methyl-5-(diphosphooxymethyl)pyrimidine + 2 H(+) = thiamine phosphate + CO2 + diphosphate [RHEA:47844]
  4-methyl-5-(2-phosphooxyethyl)-thiazole + 4-amino-2-methyl-5-(diphosphooxymethyl)pyrimidine + H(+) = thiamine phosphate + diphosphate [RHEA:22328]
  2-(2-carboxy-4-methylthiazol-5-yl)ethyl phosphate + 4-amino-2-methyl-5-(diphosphooxymethyl)pyrimidine + 2 H(+) = thiamine phosphate + CO2 + diphosphate [RHEA:47848]

Sub-pathway: thiamine diphosphate from thiamine phosphate
Step 1 of 1: thiamine-phosphate kinase (EC 2.7.4.16). Genes: thiL (CW354_17210, A0A2S7K0Q5)
  thiamine phosphate + ATP = thiamine diphosphate + ADP [RHEA:15913]

Not placed at a step:
Member: phosphomethylpyrimidine synthase (EC 4.1.99.17). Genes: thiC (CW354_10315, A0A2S7K851)
  5-amino-1-(5-phospho-beta-D-ribosyl)imidazole + S-adenosyl-L-methionine = 4-amino-2-methyl-5-(phosphooxymethyl)pyrimidine + CO + 5'-deoxyadenosine + formate + L-methionine + 3 H(+) [RHEA:24840]
Member: thiazole synthase (EC 2.8.1.10). Genes: thiG (CW354_03445, A0A2S7K934)
  [ThiS sulfur-carrier protein]-C-terminal-Gly-aminoethanethioate + 2-iminoacetate + 1-deoxy-D-xylulose 5-phosphate = [ThiS sulfur-carrier protein]-C-terminal Gly-Gly + 2-[(2R,5Z)-2-carboxy-4-methylthiazol-5(2H)-ylidene]ethyl phosphate + 2 H2O + H(+) [RHEA:26297]
Other members. Genes: thiD (CW354_10240, A0A2S7K855), thiO (CW354_03535, A0A2S7K980)
